Organism: Metarhizium brunneum. Proteins placed by automatic annotation (unreviewed entries).

Sub-pathway: alpha-D-mannose 1-phosphate from D-fructose 6-phosphate
Step 1 of 2: mannose-6-phosphate isomerase (EC 5.3.1.8). Genes: MPI (G6M90_00g079920, A0A7D5UZ58)
  D-mannose 6-phosphate = D-fructose 6-phosphate [RHEA:12356]
Step 2 of 2: phosphomannomutase (EC 5.4.2.8). Genes: pmm1 (G6M90_00g012160, A0A7D5US00)
  alpha-D-mannose 1-phosphate = D-mannose 6-phosphate [RHEA:11140]

Sub-pathway: GDP-alpha-D-mannose from alpha-D-mannose 1-phosphate (GTP route)
Step 1 of 1: mannose-1-phosphate guanylyltransferase (EC 2.7.7.13). Genes: mpg1 (G6M90_00g038080, A0A7D5UV57)
  alpha-D-mannose 1-phosphate + GTP + H(+) = GDP-alpha-D-mannose + diphosphate [RHEA:15229]

Pathway: GDP-alpha-D-mannose biosynthesis (nucleotide-sugar biosynthesis) in Metarhizium brunneum.
